Cardiac conduction

Organism: Sus scrofa
Source: Reactome R-SSC-5576891; GO: cardiac conduction (GO:0061337)

Inferred computationally, by protein orthology, from the curated human pathway; names of forms and residue numbers follow that pathway's proteins.

Part of: Muscle contraction
Contains the pathways:
- Phase 4 - resting membrane potential (followed by: Phase 0 - rapid depolarisation)
- Phase 0 - rapid depolarisation (followed by: Phase 1 - inactivation of fast Na+ channels)
- Phase 1 - inactivation of fast Na+ channels (followed by: Phase 2 - plateau phase)
- Phase 2 - plateau phase (followed by: Phase 3 - rapid repolarisation)
- Phase 3 - rapid repolarisation (followed by: Phase 4 - resting membrane potential)
- Ion homeostasis
- Physiological factors

PMID: 26140724, 21357845, 19808464

Participating genes (sub-pathways included) (84): A0A8D0IS20, ABCC9, AHCYL1, ASPH, ATP1A2, ATP1A3, ATP1A4, ATP1B1, ATP1B2, ATP1B3, ATP2A1, ATP2A2, ATP2A3, ATP2B1, ATP2B2, ATP2B3, ATP2B4, CACNA2D2, CACNB1, CACNB2, CACNG4, CACNG6, CACNG7, CACNG8, CES1, CORIN, DMPK, FKBP1B, FXYD6, FXYD7, ITPR1, ITPR3, K7GN01, KCNA5, KCND1, KCND2, KCND3, KCNE1, KCNE2, KCNE3, KCNE4, KCNE5, KCNIP1, KCNIP2, KCNIP3, KCNIP4, KCNJ11, KCNJ12, KCNJ14, KCNJ2, KCNJ4, KCNK1, KCNK10, KCNK12, KCNK13, KCNK15, KCNK16, KCNK17, KCNK2, KCNK3, KCNK4, KCNK5, KCNK6, KCNK7, KCNK9, LOC100736962, MME, NOS1, NPPA, NPPC, NPR1, NPR2, PLN, PRKACA, RYR2, RYR3, SLC8A1, SLC8A2, SLC8A3, SRI, STIM1, TNNI3, TRDN, TRPC1